Protein glycosylation in Janthinobacterium agaricidamnosum

Class: Protein modification. Proteins placed by automatic annotation (unreviewed entries).

Other members. Genes: D9M09_10220 (A0A3G2E9G4)
